ADP-L-glycero-beta-D-manno-heptose biosynthesis in Izhakiella australiensis

Class: Nucleotide-sugar biosynthesis. Proteins placed by automatic annotation (unreviewed entries).

Sub-pathway: ADP-L-glycero-beta-D-manno-heptose from D-glycero-beta-D-manno-heptose 7-phosphate
Step 1 of 4: D-glycero-beta-D-manno-heptose-7-phosphate kinase (EC 2.7.1.167); D-glycero-beta-D-manno-heptose 1-phosphate adenylyltransferase (EC 2.7.7.70). Genes: hldE (BTJ39_01835, A0A1S8YSW6)
  D-glycero-beta-D-manno-heptose 7-phosphate + ATP = D-glycero-beta-D-manno-heptose 1,7-bisphosphate + ADP + H(+) [RHEA:27473]
  D-glycero-beta-D-manno-heptose 1-phosphate + ATP + H(+) = ADP-D-glycero-beta-D-manno-heptose + diphosphate [RHEA:27465]
Step 4 of 4: ADP-glyceromanno-heptose 6-epimerase (EC 5.1.3.20). Genes: hldD (BTJ39_18450, A0A1S8YHJ5)
  ADP-D-glycero-beta-D-manno-heptose = ADP-L-glycero-beta-D-manno-heptose [RHEA:17577]
